OR1A2: predicted functional interactions
Reactome functional interaction network. Organism: Homo sapiens.

OR1A2 has a predicted functional interaction (classifier score) with OR1A1 (0.93), OR52J3 (0.90).